A KEGG organism pathway
Organism: Chryseobacterium indologenes (Prokaryotes > Bacteria > Bacteroidota > Chryseobacterium)
The steps and any description are KEGG's general ones. This genome's genes are matched to them by orthology.

## Reaction sequence 1
(1) Phosphoenolpyruvate + CO2 => Oxaloacetate. Orthophosphate + Oxaloacetate <=> H2O + Phosphoenolpyruvate + CO2 (R00345, EC 4.1.1.31). Catalysed by phosphoenolpyruvate carboxylase: CEQ15_03110.
(2) Oxaloacetate => (S)-Malate. (S)-Malate + NAD+ <=> Oxaloacetate + NADH + H+ (R00342, EC 1.1.1.37). Catalysed by malate dehydrogenase: CEQ15_13015.

## Reaction sequence 2 (genes listed for only part of it)
(1) CO2 + D-Ribulose 1,5-bisphosphate => 3-Phospho-D-glycerate. Reaction R00024. No gene is listed for this step.
(2) 3-Phospho-D-glycerate => 3-Phospho-D-glyceroyl phosphate. ATP + 3-Phospho-D-glycerate <=> ADP + 3-Phospho-D-glyceroyl phosphate (R01512, EC 2.7.2.3). Catalysed by phosphoglycerate kinase: pgk (CEQ15_18145).
(3) 3-Phospho-D-glyceroyl phosphate => D-Glyceraldehyde 3-phosphate. D-Glyceraldehyde 3-phosphate + Orthophosphate + NAD+ <=> 3-Phospho-D-glyceroyl phosphate + NADH + H+ (R01061, EC 1.2.1.12). Catalysed by glyceraldehyde 3-phosphate dehydrogenase (phosphorylating): gap (CEQ15_14920).
(4) D-Glyceraldehyde 3-phosphate <=> Glycerone phosphate (R01015, EC 5.3.1.1). Catalysed by triosephosphate isomerase (TIM): CEQ15_01425.
(5) D-Glyceraldehyde 3-phosphate + Glycerone phosphate => D-Fructose 1,6-bisphosphate. D-Fructose 1,6-bisphosphate <=> Glycerone phosphate + D-Glyceraldehyde 3-phosphate (R01068, EC 4.1.2.13). Catalysed by fructose-bisphosphate aldolase, class II: CEQ15_18455.
(6) D-Fructose 1,6-bisphosphate => D-Fructose 6-phosphate. D-Fructose 1,6-bisphosphate + H2O <=> D-Fructose 6-phosphate + Orthophosphate (R00762, EC 3.1.3.11). Catalysed by fructose-1,6-bisphosphatase I: CEQ15_12480.
(7) D-Fructose 6-phosphate + D-Glyceraldehyde 3-phosphate <=> D-Erythrose 4-phosphate + D-Xylulose 5-phosphate (R01067, EC 2.2.1.1). Catalysed by transketolase: CEQ15_22795, CEQ15_22805.
(8) D-Erythrose 4-phosphate + Glycerone phosphate => Sedoheptulose 1,7-bisphosphate. Sedoheptulose 1,7-bisphosphate <=> Glycerone phosphate + D-Erythrose 4-phosphate (R01829, EC 4.1.2.13). Catalysed by fructose-bisphosphate aldolase, class II: CEQ15_18455.
(9) From the product of step 7: D-Erythrose 4-phosphate + D-Fructose 6-phosphate => Sedoheptulose 7-phosphate + D-Glyceraldehyde 3-phosphate. Sedoheptulose 7-phosphate + D-Glyceraldehyde 3-phosphate <=> D-Erythrose 4-phosphate + D-Fructose 6-phosphate (R08575, EC 2.2.1.2). Catalysed by transaldolase: fsa (CEQ15_08160).
(10) From the product of step 8: Sedoheptulose 1,7-bisphosphate => Sedoheptulose 7-phosphate. Reaction R01845. No gene is listed for this step.
(11) Sedoheptulose 7-phosphate + D-Glyceraldehyde 3-phosphate <=> D-Ribose 5-phosphate + D-Xylulose 5-phosphate (R01641, EC 2.2.1.1). Catalysed by transketolase: CEQ15_22795, CEQ15_22805.
(12) D-Ribose 5-phosphate <=> D-Ribulose 5-phosphate (R01056, EC 5.3.1.6). Catalysed by ribose 5-phosphate isomerase B: rpiB (CEQ15_18140).
(13) From the product of step 11: D-Xylulose 5-phosphate => D-Ribulose 5-phosphate. D-Ribulose 5-phosphate <=> D-Xylulose 5-phosphate (R01529, EC 5.1.3.1). Catalysed by ribulose-phosphate 3-epimerase: CEQ15_04755.
(14) D-Ribulose 5-phosphate => D-Ribulose 1,5-bisphosphate. Reaction R01523. No gene is listed for this step.

## Further reactions
- Oxaloacetate => Phosphoenolpyruvate. ATP + Oxaloacetate <=> ADP + Phosphoenolpyruvate + CO2 (R00341, EC 4.1.1.49). Catalysed by phosphoenolpyruvate carboxykinase (ATP): pckA (CEQ15_19970).
- (S)-Malate <=> Pyruvate + CO2. (S)-Malate + NADP+ <=> Pyruvate + CO2 + NADPH + H+ (R00216, EC 1.1.1.40). Catalysed by malate dehydrogenase (oxaloacetate-decarboxylating)(NADP+): CEQ15_21460.

This pathway is Carbon fixation in photosynthetic organisms - Chryseobacterium indologenes.
KEGG pathway cio00710
Class: Metabolism > Energy metabolism

## Modules complete in this genome
- CAM (Crassulacean acid metabolism), dark (M00168)
